Phosphatidylethanolamine biosynthesis in Legionella sainthelensi

Class: Phospholipid metabolism. Proteins placed by automatic annotation (unreviewed entries).

Sub-pathway: phosphatidylethanolamine from CDP-diacylglycerol
Step 2 of 2: phosphatidylserine decarboxylase (EC 4.1.1.65). Genes: psd (CAB17_03850, A0A2H5FID7)
  a 1,2-diacyl-sn-glycero-3-phospho-L-serine + H(+) = a 1,2-diacyl-sn-glycero-3-phosphoethanolamine + CO2 [RHEA:20828]
